Pathway: Penicillin and cephalosporin biosynthesis - Taurulus bubalis (long-spined sea-scorpion)
KEGG pathway tbu00311
Organism: Taurulus bubalis (long-spined sea-scorpion)
Projected from a reference pathway through KEGG orthologs, so not all of it need apply to this organism.
Only part of this genome's gene assignments is listed here.
Class: Metabolism > Biosynthesis of other secondary metabolites

Reactions
- Cephalosporin C => (7R)-7-(5-Carboxy-5-oxopentanoyl)aminocephalosporinate. Cephalosporin C + H2O + Oxygen <=> (7R)-7-(5-Carboxy-5-oxopentanoyl)aminocephalosporinate + Ammonia + Hydrogen peroxide (R07400, EC 1.4.3.3). Catalysed by D-amino-acid oxidase: LOC306740248 (306740248).
